Organism: Setaria italica
Source: SetariaCyc table of 20230103 (computationally predicted pathway/genome database)

Reaction steps:
1. 2 H+ + urea + H2O => 2 ammonium + CO2 (EC 3.5.1.5)
   enzyme: urease, encoded by Seita.4G130600

Genes (1): Seita.4G130600

Pathway name: urea degradation II

Identifier: PWY-5704
Pathway class: Urea Degradation
Evidence in the reference record: computational

Summary (from the reference record of this pathway):
Many organisms possess enzymes for the transformation of urea into ammonia and CO2. and urea carboxylase, respectively. urease catalyzes the ATP independent cleavage of the amide bonds of urea, forming ammonia and CO2 in a single step. Ureases have been described in plants, fungi, and bacteria, and have been extensively characterized. This enzyme is nickel dependent, and a number of accessory proteins are necessary for formation of the active enzyme [PMID 12896998, 17205208]. The enzyme is particularly important for the human pathogen Helicobacter pylori, which uses ammonia production by urease for raising the pH in its microenvironment, as well as for controlling the pH homeostasis within the cell [PMID 17464061]. In that organism, urease accounts for 10–15% of the total protein content of the cell [PMID 9155571]. The other route of urea conversion, catalyzed by urea carboxylase, has been reported for yeast, algae [PMID 5679987, 4556303, 6753831] and some bacteria [PMID 15090492]. It is described in urea degradation I.
